Pantoea ananatis YJ76
=====================

Carbohydrate-active enzymes of this genome, by CAZy family (locus or protein name [GenBank protein]).
Taxonomy ID: 553
Lineage: cellular organisms; Bacteria; Pseudomonadati; Pseudomonadota; Gammaproteobacteria; Enterobacterales; Erwiniaceae; Pantoea
Glycoside Hydrolases (GH) in 61 proteins; GlycosylTransferases (GT) in 53 proteins; Polysaccharide Lyases (PL) in 1 proteins; Carbohydrate Esterases (CE) in 3 proteins; Carbohydrate-Binding Modules (CBM) in 8 proteins

GH1
  B7764_14030 [ASN16251.1]
  B7764_23020 [ASN18014.1]
  B7764_11130 [ASN15728.1]
  B7764_18760 [ASN17119.1]
  B7764_01965 [ASN14018.1]
GH2
  B7764_17270 (LacZ) [ASN16855.1]
  B7764_10210 [ASN15554.1]
GH3
  B7764_12100 [ASN15909.1]
  B7764_10825 [ASN15669.1]
  B7764_08395 [ASN15209.1]
GH4
  B7764_01720 [ASN17723.1]
  B7764_07255 [ASN14993.1]
GH8
  B7764_18380 [ASN17048.1]
GH10
  B7764_17050 [ASN16812.1]
GH13
  B7764_09430 (TreY) [ASN15410.1]
  B7764_20435 [ASN17427.1]
  B7764_06385 [ASN14832.1]
GH15
  B7764_23560 [ASN18112.1]
  B7764_12135 [ASN15916.1]
GH20
  B7764_16545 [ASN16720.1]
GH23
  B7764_10560 [ASN15619.1]
  B7764_15515 [ASN16531.1]
  B7764_03180 [ASN14234.1]
  B7764_01700 [ASN13971.1]
  B7764_06890 [ASN14924.1]
GH23+CBM50+CBM50
  B7764_14595 [ASN16359.1]
GH24
  B7764_14240 [ASN16292.1]
  B7764_06770 [ASN14902.1]
  B7764_00130 [ASN13690.1]
  B7764_21855 [ASN17688.1]
GH28
  B7764_17305 [ASN16862.1]
  B7764_12925 [ASN16052.1]
GH31
  B7764_00680 [ASN13793.1]
  B7764_21445 [ASN17609.1]
GH32
  B7764_17250 [ASN16851.1]
GH33
  B7764_23190 [ASN18046.1]
GH37
  B7764_10520 (TreA) [ASN15611.1]
  B7764_01610 (TreF) [ASN13955.1]
GH38
  B7764_06105 [ASN14778.1]
GH43
  B7764_15055 [ASN16443.1]
GH51
  B7764_04775 [ASN14531.1]
GH73
  B7764_10950 (FlgJ) [ASN15693.1]
GH77
  B7764_20410 [ASN17423.1]
  B7764_08580 [ASN15245.1]
GH102
  B7764_02160 [ASN14051.1]
GH103
  B7764_02475 [ASN14110.1]
GH105
  B7764_15850 [ASN16593.1]
GH127
  B7764_03540 [ASN14305.1]
GH140
  B7764_13015 [ASN16069.1]
GH186
  B7764_11115 (MdoG) [ASN17781.1]
  B7764_04650 (MdoD) [ASN14509.1]
  B7764_21550 [ASN17629.1]
GHnc
  B7764_01365 [ASN13909.1]
  B7764_01335 [ASN13903.1]
  B7764_10875 [ASN15678.1]
GT1
  B7764_22710 [ASN17955.1]
  B7764_14985 [ASN16429.1]
GT2
  B7764_06425 [ASN14840.1]
  B7764_13190 [ASN16095.1]
  B7764_11110 [ASN15725.1]
  B7764_15945 [ASN16611.1]
  B7764_05330 [ASN14633.1]
  B7764_05275 [ASN17749.1]
  B7764_18400 (BcsA) [ASN17052.1]
  B7764_23310 [ASN18068.1]
  B7764_17005 [ASN16803.1]
  B7764_05280 [ASN14623.1]
  B7764_19355 [ASN17229.1]
  B7764_19315 [ASN17221.1]
  B7764_19335 [ASN17225.1]
  B7764_16995 [ASN16801.1]
  B7764_11440 [ASN15784.1]
GT4
  B7764_19325 [ASN17223.1]
  B7764_19345 [ASN17227.1]
  B7764_05285 [ASN14624.1]
  B7764_05300 [ASN14627.1]
  B7764_19365 [ASN17231.1]
GT5
  B7764_20365 [ASN17416.1]
GT8
  B7764_05640 [ASN14692.1]
GT9
  B7764_19330 (RfaQ) [ASN17224.1]
  B7764_19375 [ASN17233.1]
  B7764_19340 [ASN17226.1]
  B7764_10710 [ASN15647.1]
  B7764_19370 [ASN17232.1]
GT19
  B7764_14725 [ASN16379.1]
GT20
  B7764_10085 [ASN15531.1]
  B7764_06975 [ASN14939.1]
GT26
  B7764_18245 [ASN17022.1]
GT28
  B7764_15155 (MurG) [ASN16462.1]
GT30
  B7764_19320 [ASN17222.1]
GT35
  B7764_08575 [ASN15244.1]
  B7764_20370 [ASN17417.1]
  B7764_20405 [ASN17422.1]
GT51
  B7764_03285 [ASN14255.1]
  B7764_20495 [ASN17439.1]
  B7764_16825 [ASN16771.1]
  B7764_14880 (MrcB) [ASN16409.1]
GT56
  B7764_18255 [ASN17024.1]
GT81
  B7764_06245 [ASN14805.1]
GT83
  B7764_23325 [ASN18071.1]
GT84+GH189+GH94
  B7764_23355 [ASN18076.1]
GT112
  B7764_23460 [ASN18095.1]
GT119
  B7764_12775 [ASN17794.1]
  B7764_15160 [ASN16463.1]
GT120
  B7764_18250 [ASN17023.1]
GT121
  B7764_19360 [ASN17230.1]
GT122
  B7764_05270 [ASN14622.1]
GTnc
  B7764_08355 [ASN15202.1]
PL38
  B7764_14815 [ASN16397.1]
CE4
  B7764_14510 [ASN16343.1]
CE9
  B7764_12630 [ASN16005.1]
CE11
  B7764_15125 [ASN16456.1]
CBM48+GH13
  B7764_09425 (TreZ) [ASN15409.1]
  B7764_20350 (GlgB) [ASN17413.1]
  B7764_09435 (GlgX) [ASN15411.1]
  B7764_20355 (GlgX) [ASN17414.1]
CBM50
  B7764_02450 [ASN14106.1]
  B7764_07165 [ASN14975.1]
CBM50+CBM50
  B7764_21210 [ASN17564.1]